Organism: Fundicoccus ignavus. Proteins placed by automatic annotation (unreviewed entries).

Sub-pathway: S-methyl-5-thio-alpha-D-ribose 1-phosphate from S-methyl-5'-thioadenosine (hydrolase route)
Step 1 of 2: adenosylhomocysteine nucleosidase (EC 3.2.2.9). Genes: GIY09_06130 (A0A6I2GFI4)
  5'-deoxyadenosine + H2O = 5-deoxy-D-ribose + adenine [RHEA:29859]

Pathway: L-methionine biosynthesis via salvage pathway (amino-acid biosynthesis) in Fundicoccus ignavus.
